IMP biosynthesis via de novo pathway in Toxoplasma gondii VEG

Class: Purine metabolism. Proteins placed by automatic annotation (unreviewed entries).

Sub-pathway: 5-amino-1-(5-phospho-D-ribosyl)imidazole-4-carboxamide from 5-amino-1-(5-phospho-D-ribosyl)imidazole-4-carboxylate
Step 2 of 2: adenylosuccinate lyase (EC 4.3.2.2). Genes: TGVEG_263190 (A0A125YJ65)
  N(6)-(1,2-dicarboxyethyl)-AMP = fumarate + AMP [RHEA:16853]
  (2S)-2-[5-amino-1-(5-phospho-beta-D-ribosyl)imidazole-4-carboxamido]succinate = 5-amino-1-(5-phospho-beta-D-ribosyl)imidazole-4-carboxamide + fumarate [RHEA:23920]
